One subsystem of AGORA2 Corynebacteriumruchotii ATCC 14266, a genome-scale metabolic model of Corynebacteriumruchotii ATCC 14266, version 2.01: 4 reactions and 3 genes.
Reactions are grouped by the subsystem they have in other AGORA2 strains.

reaction | equation | compartment | EC | gene rule | PMID
GTP diphosphokinase | ATP + GTP -> AMP + Guanosine 3-diphosphate 5-triphosphate + H+ | cytoplasm | 2.7.6.5 | HMPREF0299_RS06155 | -
riboflavin synthase | 2 6,7-Dimethyl-8-(1-D-ribityl)lumazine -> 4-(1-D-Ribitylamino)-5-aminouracil + Riboflavin | cytoplasm | 2.5.1.9 | HMPREF0299_RS05910 | -
Riboflavin Kinase | ATP + Riboflavin -> ADP + FMN + H+ | cytoplasm | 2.7.1.26 | HMPREF0299_RS06745 and HMPREF0299_RS06745 | -
FMN Adenylyltransferase | ATP + FMN + H+ -> FAD + Diphosphate | cytoplasm | 2.7.7.2 | HMPREF0299_RS06745 and HMPREF0299_RS06745 | -

Genes: HMPREF0299_RS06745, HMPREF0299_RS06155, HMPREF0299_RS05910

Subsystem: Vitamin B2 metabolism